Mannan Metabolism in Alkaliflexus imshenetskii DSM 15055 Z 7010
Subsystem of EMBL GEMs Alkaliflexus imshenetskii DSM 15055 Z 7010, a genome-scale metabolic model of Alkaliflexus imshenetskii DSM 15055 Z 7010. It holds 3 reactions and 1 gene.
The model file names no subsystems; reactions are grouped by the subsystem or pathway that their identifiers have in BiGG, VMH, KEGG or MetaCyc, so a group may be only a fragment of its pathway.

- H2O + Mannotetraose -> D-Mannose + Mannotriose (beta-1,4) in the cytosol. Mannase, encoded by WP_026473621.1.
- H2O + Mannotriose (beta-1,4) -> D-Mannose + Mannobiose (beta-1,4) in the cytosol. Mannase, encoded by WP_026473621.1.
- H2O + Mannobiose (beta-1,4) -> 2 D-Mannose in the cytosol. Mannase, encoded by WP_026473621.1.